# Endocrine and other factor-regulated calcium reabsorption - Leptonychotes weddellii (Weddell seal)
KEGG pathway lww04961
Organism: Leptonychotes weddellii (Weddell seal) (Eukaryotes > Animals > Mammals > Carnivora)
Derived from the reference map by orthology, which does not show that the pathway is active here.
Class: Organismal Systems > Excretory system

[Interactions and regulation (reference wiring, genes placed by orthology)]
PTH activates PTH1R.
PTH1R activates 102742813 [GNAS]/102743109 [GNAS].
102742813 [GNAS]/102743109 [GNAS] activates ADCY6/ADCY9.
ADCY6/ADCY9 activates 3',5'-Cyclic AMP.
3',5'-Cyclic AMP activates PRKACB/PRKACA.
PRKACB/PRKACA activates TRPV5 by phosphorylation.
Calcitriol binds VDR.
VDR induces expression of TRPV5, CALB1 and SLC8A3/SLC8A1/SLC8A2.
Estradiol-17beta binds ESR1.
ESR1 induces expression of TRPV5, CALB1, ATP2B3 group (ATP2B3, ATP2B2, ATP2B4, ATP2B1) and SLC8A3/SLC8A1/SLC8A2.
RAB11A binds TRPV5.
TRPV5 binds RAB11A.
KL activates ATP1A1 group (ATP1A1, ATP1A3, ATP1A4, ATP1B2, ATP1B1, ATP1B3, ATP1B4, FXYD2, 102749975 [ATP1A]).
ATP1A1 group indirectly activates SLC8A3/SLC8A1/SLC8A2.
KLK1 activates BDKRB2.
BDKRB2 activates GNAQ.
GNAQ activates PLCB1 group (PLCB1, PLCB2, PLCB3, PLCB4).
PLCB1 group activates Diacylglycerol.
Diacylglycerol activates PRKCB/PRKCG.
PRKCB/PRKCG activates TRPV5 by phosphorylation.
KL activates TRPV5.
Calcium cation binds CALB1.
Calcium cation dissociates from CALB1.

[Genes]
KLK1 (102751105): kallikrein-1 [K01325; EC 3.4.21.35]
DNM3 (102733578): dynamin-3 isoform X4 [K01528; EC 3.6.5.5]
DNM1 (102746716): dynamin-1 isoform X2 [K01528; EC 3.6.5.5]
FXYD2 (102739126): sodium/potassium-transporting ATPase subunit gamma [K01538]
ATP1A1 (102738746): sodium/potassium-transporting ATPase subunit alpha-1 [K01539; EC 7.2.2.13]
ATP1A3 (102743274): sodium/potassium-transporting ATPase subunit alpha-3 isoform X1 [K01539; EC 7.2.2.13]
102749975: sodium/potassium-transporting ATPase subunit alpha-2 isoform X1 [K01539; EC 7.2.2.13]
ATP1A4 (102750268): sodium/potassium-transporting ATPase subunit alpha-4 [K01539; EC 7.2.2.13]
ATP1B2 (102726717): sodium/potassium-transporting ATPase subunit beta-2 isoform X1 [K01540]
ATP1B1 (102729854): sodium/potassium-transporting ATPase subunit beta-1 [K01540]
ATP1B3 (102735480): sodium/potassium-transporting ATPase subunit beta-3 [K01540]
ATP1B4 (102739737): protein ATP1B4 isoform X2 [K01540]
BDKRB2 (102729944): B2 bradykinin receptor isoform X1 [K03916]
PRKACB (102729236): cAMP-dependent protein kinase catalytic subunit beta isoform X1 [K04345; EC 2.7.11.11]
PRKACA (102735449): cAMP-dependent protein kinase catalytic subunit alpha isoform X1 [K04345; EC 2.7.11.11]
PTH1R (102751230): parathyroid hormone receptor 1 [K04585]
102742813: guanine nucleotide-binding protein G(s) subunit alpha [K04632]
102743109: guanine nucleotide-binding protein G(s) subunit alpha [K04632]
GNAQ (102731450): guanine nucleotide-binding protein G(q) subunit alpha [K04634]
CLTA (102748697): clathrin light chain A [K04644]
CLTB (102731357): clathrin light chain B [K04645]
CLTC (102728242): clathrin heavy chain [K04646]
TRPV5 (102740609): transient receptor potential cation channel subfamily V member 5 [K04974]
PTH (102748398): parathyroid hormone [K05261]
SLC8A3 (102733463): sodium/calcium exchanger 3 isoform X1 [K05849]
SLC8A1 (102745509): sodium/calcium exchanger 1 isoform X2 [K05849]
SLC8A2 (102746288): sodium/calcium exchanger 2 [K05849]
ATP2B3 (102726124): plasma membrane calcium-transporting ATPase 3 [K05850; EC 7.2.2.10]
ATP2B2 (102738408): plasma membrane calcium-transporting ATPase 2 isoform X1 [K05850; EC 7.2.2.10]
ATP2B4 (102739967): plasma membrane calcium-transporting ATPase 4 [K05850; EC 7.2.2.10]
ATP2B1 (102745101): plasma membrane calcium-transporting ATPase 1 isoform X1 [K05850; EC 7.2.2.10]
PLCB1 (102736489): 1-phosphatidylinositol 4,5-bisphosphate phosphodiesterase beta-1 [K05858; EC 3.1.4.11]
PLCB2 (102739019): 1-phosphatidylinositol 4,5-bisphosphate phosphodiesterase beta-2 isoform X1 [K05858; EC 3.1.4.11]
PLCB3 (102750198): 1-phosphatidylinositol 4,5-bisphosphate phosphodiesterase beta-3 [K05858; EC 3.1.4.11]
PLCB4 (102751213): 1-phosphatidylinositol 4,5-bisphosphate phosphodiesterase beta-4 [K05858; EC 3.1.4.11]
RAB11A (102737845): ras-related protein Rab-11A [K07904]
ADCY6 (102734024): adenylate cyclase type 6 isoform X1 [K08046; EC 4.6.1.1]
ADCY9 (102728665): adenylate cyclase type 9 [K08049; EC 4.6.1.1]
VDR (102739653): vitamin D3 receptor [K08539]
ESR1 (102743496): estrogen receptor [K08550]
AP2A2 (102726012): AP-2 complex subunit alpha [K11824]
AP2A1 (102733604): AP-2 complex subunit alpha [K11824]
102726492: AP-2 complex subunit beta-1 [K11825]
AP2B1 (102743007): AP-2 complex subunit beta-1 [K11825]
AP2M1 (102734581): AP-2 complex subunit mu-1 [K11826]
AP2S1 (102736412): AP-2 complex subunit sigma-1 [K11827]
KL (102738943): klotho [K14756; EC 3.2.1.31]
CALB1 (102744178): calbindin [K14757]
PRKCB (102732903): protein kinase C beta type [K19662; EC 2.7.11.13]
PRKCG (102741890): protein kinase C gamma type [K19663; EC 2.7.11.13]
DNM2 (102727427): dynamin-2 [K23484; EC 3.6.5.5]
